EMBL GEMs Enterovibrio norvegicus DSM 15893: Nucleotide Salvage Pathway
Organism: Enterovibrio norvegicus DSM 15893
131 reactions and 84 genes.
The model file names no subsystems; reactions are grouped by the subsystem or pathway that their identifiers have in BiGG, VMH, KEGG or MetaCyc, so a group may be only a fragment of its pathway.

reaction | equation | compartment | EC | gene rule | PMID
23PDE2pp: 2',3'-cyclic-nucleotide phosphodiesterase (UMP) (periplasm) | 2',3'-Cyclic UMP + H2O → 3'-UMP + H+ | periplasm | 3.1.4.16 | BM082_RS14125 | -
3NTD2pp: 3'-nucleotidase (UMP) (periplasm) | 3'-UMP + H2O → Phosphate + Uridine | periplasm | 3.1.3.6 | BM082_RS14125 | -
23PDE4pp: 2',3'-cyclic-nucleotide phosphodiesterase (CMP) (periplasm) | 2',3'-Cyclic CMP + H2O → 3'-cmp + H+ | periplasm | 3.1.4.16 | BM082_RS14125 | -
3NTD4pp: 3'-nucleotidase (CMP) (periplasm) | 3'-cmp + H2O → Cytidine + Phosphate | periplasm | 3.1.3.6 | BM082_RS14125 | -
23PDE7pp: 2',3'-cyclic-nucleotide phosphodiesterase (AMP) (periplasm) | 2',3'-Cyclic AMP + H2O → 3'-AMP + H+ | periplasm | 3.1.4.16 | BM082_RS14125 | -
3NTD7pp: 3'-nucleotidase (AMP) (periplasm) | 3'-AMP + H2O → Adenosine + Phosphate | periplasm | 3.1.3.6 | BM082_RS14125 | -
23PDE9pp: 2',3'-cyclic-nucleotide phosphodiesterase (GMP) (periplasm) | 2',3'-Cyclic GMP + H2O → 3'-GMP + H+ | periplasm | 3.1.4.16 | BM082_RS14125 | -
3NTD9pp: 3'-nucleotidase (GMP) (periplasm) | 3'-GMP + H2O → Guanosine + Phosphate | periplasm | 3.1.3.6 | BM082_RS14125 | -
ADK1: Adenylate kinase | AMP + ATP ⇌ 2 ADP | cytosol | 2.7.4.3 | adk | -
ADK3: Adentylate kinase (GTP) | AMP + GTP ⇌ ADP + GDP | cytosol | 2.7.4.4 | adk | -
ADNCYC: Adenylate cyclase | ATP → CAMP + Diphosphate | cytosol | 4.6.1.1 | BM082_RS05525 or WP_074927274.1 or WP_083417927.1 | -
PDE1: 3',5'-cyclic-nucleotide phosphodiesterase | CAMP + H2O → AMP + H+ | cytosol | 3.1.4.53 | BM082_RS12330 or BM082_RS12440 or BM082_RS19050 or BM082_RS19405 or cpdA | -
AP4AS: Ap4A synthetase | 2 ATP + H+ → P1,P4-Bis(5'-adenosyl) tetraphosphate + Diphosphate | cytosol | 2.7.7 | lysS | -
AP4AH: Ap4A hydrolase | P1,P4-Bis(5'-adenosyl) tetraphosphate + H2O → 2 ADP + 2 H+ | cytosol | 3.6.1.41 | BM082_RS17545 | -
ATPHs: ATP amine hydrolysis (spontaneous) | ATP + H+ + H2O → ITP + Ammonium | cytosol | 3.5.4.18 | none (spontaneous) | -
ADK4: Adentylate kinase (ITP) | AMP + ITP ⇌ ADP + IDP | cytosol | - | adk | -
NTP10: Nucleoside-triphosphatase (ITP) | H2O + ITP → H+ + IDP + Phosphate | cytosol | 3.6.1.5 | rsgA or yjjX | -
NTPP9: Nucleoside triphosphate pyrophosphorylase (itp) | H2O + ITP → H+ + IMP + Diphosphate | cytosol | 3.6.1.8 | BM082_RS22890 | -
NTD11: 5'-nucleotidase (IMP) | H2O + IMP → Inosine + Phosphate | cytosol | 3.1.3.5 | surE or ushA | -
INSH: Inosine hydrolase | H2O + Inosine → Hypoxanthine + D-Ribose | cytosol | 3.2.2.8 | BM082_RS22205 | -
HXAND: Hypoxanthine dehydrogenase | H2O + Hypoxanthine + Nicotinamide adenine dinucleotide → H+ + Nicotinamide adenine dinucleotide - reduced + Xanthine | cytosol | 1.17.1.4 | BM082_RS01255 or BM082_RS01260 or BM082_RS01265 or (xdhA and xdhB) | -
PUNP7: Purine-nucleoside phosphorylase (Xanthosine) | Phosphate + Xanthosine ⇌ Alpha-D-Ribose 1-phosphate + Xanthine | cytosol | 2.4.2.1 | deoD | -
PUNP1: Purine-nucleoside phosphorylase (Adenosine) | Adenosine + Phosphate ⇌ Adenine + Alpha-D-Ribose 1-phosphate | cytosol | 2.4.2.1 | deoD | -
ADPT: Adenine phosphoribosyltransferase | Adenine + 5-Phospho-alpha-D-ribose 1-diphosphate → AMP + Diphosphate | cytosol | 2.4.2.8 | apt | -
PUNP2: Purine-nucleoside phosphorylase (Deoxyadenosine) | Deoxyadenosine + Phosphate ⇌ 2-Deoxy-D-ribose 1-phosphate + Adenine | cytosol | 2.4.2.1 | deoD | -
DURIPP: Deoxyuridine phosphorylase | Deoxyuridine + Phosphate ⇌ 2-Deoxy-D-ribose 1-phosphate + Uracil | cytosol | 2.4.2.4 | deoA or deoD | -
PUNP4: Purine-nucleoside phosphorylase (Deoxyguanosine) | Deoxyguanosine + Phosphate ⇌ 2-Deoxy-D-ribose 1-phosphate + Guanine | cytosol | 2.4.2.4 | deoD | -
PUNP6: Purine-nucleoside phosphorylase (Deoxyinosine) | Deoxyinosine + Phosphate ⇌ 2-Deoxy-D-ribose 1-phosphate + Hypoxanthine | cytosol | 2.4.2.4 | deoD | -
TMDPP: Thymidine phosphorylase | Phosphate + Thymidine ⇌ 2-Deoxy-D-ribose 1-phosphate + Thymine | cytosol | 2.4.2.4 | deoA | -
HXPRT: Hypoxanthine phosphoribosyltransferase (Hypoxanthine) | Hypoxanthine + 5-Phospho-alpha-D-ribose 1-diphosphate → IMP + Diphosphate | cytosol | 2.4.2.8 | gpt or hpt | -
PUNP5: Purine-nucleoside phosphorylase (Inosine) | Inosine + Phosphate ⇌ Hypoxanthine + Alpha-D-Ribose 1-phosphate | cytosol | 2.4.2.15 | deoD | -
PUNP3: Purine-nucleoside phosphorylase (Guanosine) | Guanosine + Phosphate ⇌ Guanine + Alpha-D-Ribose 1-phosphate | cytosol | 2.4.2.15 | deoD | -
GUAD: Guanine deaminase | Guanine + H+ + H2O → Ammonium + Xanthine | cytosol | 3.5.4.3 | guaD | -
XAND: Xanthine dehydrogenase | H2O + Nicotinamide adenine dinucleotide + Xanthine → H+ + Nicotinamide adenine dinucleotide - reduced + Urate | cytosol | 1.17.1.4 | BM082_RS01255 or BM082_RS01260 or BM082_RS01265 or WP_074925110.1 or (xdhA and xdhB) | -
XPPT: Xanthine phosphoribosyltransferase | 5-Phospho-alpha-D-ribose 1-diphosphate + Xanthine → Diphosphate + Xanthosine 5'-phosphate | cytosol | 2.4.2.8 | gpt | -
NTD10: 5'-nucleotidase (XMP) | H2O + Xanthosine 5'-phosphate → Phosphate + Xanthosine | cytosol | 3.1.3.5 | surE or BM082_RS10590 or ushA | -
XTSNH: Xanthosine hydrolase | H2O + Xanthosine → D-Ribose + Xanthine | cytosol | 3.2.2.1 | BM082_RS22205 | -
GUAPRT: Guanine phosphoribosyltransferase | Guanine + 5-Phospho-alpha-D-ribose 1-diphosphate → GMP + Diphosphate | cytosol | 2.4.2.8 | gpt or hpt | -
GK1: Guanylate kinase (GMP:ATP) | ATP + GMP ⇌ ADP + GDP | cytosol | 2.7.4.8 | gmk | -
NTD9: 5'-nucleotidase (GMP) | GMP + H2O → Guanosine + Phosphate | cytosol | 3.1.3.5 | surE or BM082_RS10590 or ushA | -
GSNK: Guanosine kinase | ATP + Guanosine → ADP + GMP + H+ | cytosol | 2.7.1.73 | BM082_RS21585 | -
PYNP2r: Pyrimidine-nucleoside phosphorylase (uracil) | Phosphate + Uridine ⇌ Alpha-D-Ribose 1-phosphate + Uracil | cytosol | 2.4.2.3 | udp | -
UPPRT: Uracil phosphoribosyltransferase | 5-Phospho-alpha-D-ribose 1-diphosphate + Uracil → Diphosphate + UMP | cytosol | 2.4.2.9 | upp | -
NTD2: 5'-nucleotidase (UMP) | H2O + UMP → Phosphate + Uridine | cytosol | 3.1.3.5 | yjjG or surE or BM082_RS10590 or ushA | -
URIK2: Uridine kinase (GTP:Uridine) | GTP + Uridine → GDP + H+ + UMP | cytosol | 2.7.1.48 | udk | -
UMPK: UMP kinase | ATP + UMP ⇌ ADP + UDP | cytosol | 2.7.4.4 | pyrH or cmk | -
INSK: Insosine kinase | ATP + Inosine → ADP + H+ + IMP | cytosol | 2.7.1.73 | BM082_RS21585 | -
CSND: Cytosine deaminase | Cytosine + H+ + H2O → Ammonium + Uracil | cytosol | 3.5.4.1 | BM082_RS02835 | -
CYTK1: Cytidylate kinase (CMP) | ATP + CMP ⇌ ADP + CDP | cytosol | 2.7.4.25 | cmk | -
NDPK3: Nucleoside-diphosphate kinase (ATP:CDP) | ATP + CDP ⇌ ADP + CTP | cytosol | 2.7.4.6 | adk or ndk | -
NTP5: Nucleoside-triphosphatase (CTP) | CTP + H2O → CDP + H+ + Phosphate | cytosol | 3.6.1.5 | rsgA | -
RNDR3: Ribonucleoside-diphosphate reductase (CDP) | CDP + Reduced thioredoxin → DCDP + H2O + Oxidized thioredoxin | cytosol | 1.17.4.1 | trxA or BM082_RS12650 or trxC or (nrdB and nrdA) or (trxA and nrdB and nrdA) or (nrdB and trxC and nrdA) | -
CYTK2: Cytidylate kinase (dCMP) | ATP + DCMP ⇌ ADP + DCDP | cytosol | 2.7.4.25 | cmk | -
NDPK7: Nucleoside-diphosphate kinase (ATP:dCDP) | ATP + DCDP ⇌ ADP + DCTP | cytosol | 2.7.4.6 | adk or ndk | -
DCTPD: DCTP deaminase | DCTP + H+ + H2O → DUTP + Ammonium | cytosol | 3.5.4.13 | dcd | -
DUTPDP: DUTP diphosphatase | DUTP + H2O → DUMP + H+ + Diphosphate | cytosol | 3.6.1.23 | dut | -
NTD1: 5'-nucleotidase (dUMP) | DUMP + H2O → Deoxyuridine + Phosphate | cytosol | 3.1.3.89 | yjjG or surE or yfbR or BM082_RS10590 or ushA | -
DURIK1: Deoxyuridine kinase (ATP:Deoxyuridine) | ATP + Deoxyuridine → ADP + DUMP + H+ | cytosol | 2.7.1.21 | BM082_RS12930 | -
TMDS: Thymidylate synthase | DUMP + 5,10-Methylenetetrahydrofolate → 7,8-Dihydrofolate + DTMP | cytosol | 2.1.1.45 | BM082_RS08775 or BM082_RS14620 | -
DTMPK: DTMP kinase | ATP + DTMP ⇌ ADP + DTDP | cytosol | 2.7.4.9 | tmk | -
NDPK4: Nucleoside-diphosphate kinase (ATP:dTDP) | ATP + DTDP ⇌ ADP + DTTP | cytosol | 2.7.4.6 | adk or ndk | -
NTPP7: Nucleoside triphosphate pyrophosphorylase (dttp) | DTTP + H2O → DTMP + H+ + Diphosphate | cytosol | 3.6.1.19 | mazG | -
NTD5: 5'-nucleotidase (dTMP) | DTMP + H2O → Phosphate + Thymidine | cytosol | 3.1.3.89 | yjjG or surE or yfbR or BM082_RS10590 or ushA | -
TMDK1: Thymidine kinase (ATP:thymidine) | ATP + Thymidine → ADP + DTMP + H+ | cytosol | 2.7.1.21 | BM082_RS12930 | -
URIDK2r: Uridylate kinase (dUMP) | ATP + DUMP ⇌ ADP + DUDP | cytosol | 2.7.4.9 | pyrH | -
NDPK6: Nucleoside-diphosphate kinase (ATP:dUDP) | ATP + DUDP ⇌ ADP + DUTP | cytosol | 2.7.4.6 | adk or ndk | -
NTPP3: Nucleoside triphosphate pyrophosphorylase (dctp) | DCTP + H2O → DCMP + H+ + Diphosphate | cytosol | 3.6.1.65 | mazG or BM082_RS07850 or BM082_RS24480 | -
NTD3: 5'-nucleotidase (dCMP) | DCMP + H2O → Deoxycytidine + Phosphate | cytosol | 3.1.3.89 | surE or yfbR or BM082_RS10590 or ushA | -
DCYTD: Deoxycytidine deaminase | Deoxycytidine + H+ + H2O → Deoxyuridine + Ammonium | cytosol | 3.5.4.5 | cdd | -
NTPP4: Nucleoside triphosphate pyrophosphorylase (ctp) | CTP + H2O → CMP + H+ + Diphosphate | cytosol | 3.6.1.8 | mazG or BM082_RS07850 or BM082_RS24480 | -
RNTR3: Ribonucleoside triphosphate reductase  CTP | CTP + Reduced thioredoxin → DCTP + H2O + Oxidized thioredoxin | cytosol | 1.17.4.2 | nrdD | -
RNTR3c: Ribonucleoside-triphosphate reductase (CTP) (flavodoxin) | CTP + Flavodoxin (reduced) - obsolete → DCTP + H2O + Flavodoxin (oxidized) - obsolete | cytosol | - | (fldA and nrdD) or (fldB and nrdD) or (fldA and BM082_RS09480 and nrdG and nrdD) or (BM082_RS09480 and fldB and nrdG and nrdD) | -
RNTR3c2: Ribonucleoside-triphosphate reductase (CTP) (flavodoxin) | CTP + 2 Flavodoxin reduced + 2 H+ → DCTP + 2 Flavodoxin semi oxidized + H2O | cytosol | - | (fldA and nrdD) or (fldB and nrdD) or (fldA and BM082_RS09480 and nrdG and nrdD) or (BM082_RS09480 and fldB and nrdG and nrdD) | -
DGUNC: Diguanylate cyclase | 2 GTP → 2 Diphosphate + Cyclic diguanosine monophosphate | cytosol | - | BM082_RS21205 or BM082_RS20580 or WP_017012926.1 or BM082_RS17600 or BM082_RS17700 or BM082_RS12575 or BM082_RS03590 or WP_074925084.1 or BM082_RS08970 or BM082_RS11720 or BM082_RS13885 or BM082_RS15345 or BM082_RS22700 or WP_083417919.1 | -
GTPH1: GTP diphosphohydrolase | GTP + 2 H2O → GMP + 2 H+ + 2 Phosphate | cytosol | 3.6.1.5 | BM082_RS10645 | -
GTPHs: GTP amine hydrolysis (spontaneous) | GTP + H+ + H2O → Ammonium + XTP | cytosol | - | none (spontaneous) | -
NTPP11: Nucleoside triphosphate pyrophosphorylase (xtp) | H2O + XTP → H+ + Diphosphate + Xanthosine 5'-phosphate | cytosol | 3.6.1.66 | BM082_RS22890 | -
GUACYC: Guanylate cyclase | GTP → 3',5'-Cyclic GMP + Diphosphate | cytosol | 4.6.1.2 | WP_083417927.1 | -
PDE4: 3',5'-cyclic-nucleotide phosphodiesterase | 3',5'-Cyclic GMP + H2O → GMP + H+ | cytosol | 3.1.4.35 | BM082_RS12440 or BM082_RS19050 or BM082_RS19405 or cpdA | -
LDGUNPD: Linear diguanylate phosphodiesterase | H2O + 5-Phosphoguanylyl(3->5)guanosine → 2 GMP + H+ | cytosol | - | - | -
NDPK1: Nucleoside-diphosphate kinase (ATP:GDP) | ATP + GDP ⇌ ADP + GTP | cytosol | 2.7.4.6 | adk or ndk | -
NDPK2: Nucleoside-diphosphate kinase (ATP:UDP) | ATP + UDP ⇌ ADP + UTP | cytosol | 2.7.4.6 | adk or ndk | -
NTPP8: Nucleoside triphosphate pyrophosphorylase (utp) | H2O + UTP → H+ + Diphosphate + UMP | cytosol | 3.6.1.8 | mazG | -
RNTR4: Ribonucleoside triphosphate reductase  UTP | Reduced thioredoxin + UTP → DUTP + H2O + Oxidized thioredoxin | cytosol | 1.17.4.2 | nrdD | -
RNTR4c: Ribonucleoside-triphosphate reductase (UTP) (flavodoxin) | UTP + Flavodoxin (reduced) - obsolete → DUTP + H2O + Flavodoxin (oxidized) - obsolete | cytosol | - | (fldA and nrdD) or (fldB and nrdD) or (fldA and BM082_RS09480 and nrdG and nrdD) or (BM082_RS09480 and fldB and nrdG and nrdD) | -
RNTR4c2: Ribonucleoside-triphosphate reductase (UTP) (flavodoxin) | 2 Flavodoxin reduced + 2 H+ + UTP → DUTP + 2 Flavodoxin semi oxidized + H2O | cytosol | - | (fldA and nrdD) or (fldB and nrdD) or (fldA and BM082_RS09480 and nrdG and nrdD) or (BM082_RS09480 and fldB and nrdG and nrdD) | -
NNATr: Nicotinate-nucleotide adenylyltransferase | ATP + H+ + Nicotinate D-ribonucleotide ⇌ Deamino-NAD+ + Diphosphate | cytosol | 2.7.7.18 | BM082_RS10655 | -
NTD10pp: 5'-nucleotidase (XMP) | H2O + Xanthosine 5'-phosphate → Phosphate + Xanthosine | periplasm | 3.1.3.5 | ushA | -
NTD11pp: 5'-nucleotidase (IMP) | H2O + IMP → Inosine + Phosphate | periplasm | 3.1.3.5 | ushA | -
NTD12pp: 5'-nucleotidase (dIMP) (periplasm) | DIMP + H2O → Deoxyinosine + Phosphate | periplasm | - | ushA | -
NTD1pp: 5'-nucleotidase (dUMP) | DUMP + H2O → Deoxyuridine + Phosphate | periplasm | 3.1.3.89 | ushA | -
NTD2pp: 5'-nucleotidase (UMP) | H2O + UMP → Phosphate + Uridine | periplasm | 3.1.3.5 | ushA | -
NTD3pp: 5'-nucleotidase (dCMP) | DCMP + H2O → Deoxycytidine + Phosphate | periplasm | 3.1.3.89 | ushA | -
NTD4: 5'-nucleotidase (CMP) | CMP + H2O → Cytidine + Phosphate | cytosol | 3.1.3.91 | surE or BM082_RS10590 or ushA | -
CYTD: Cytidine deaminase | Cytidine + H+ + H2O → Ammonium + Uridine | cytosol | 3.5.4.5 | cdd | -
CYTDK2: Cytidine kinase (GTP) | Cytidine + GTP → CMP + GDP + H+ | cytosol | 2.7.1.48 | udk | -
NTD4pp: 5'-nucleotidase (CMP) | CMP + H2O → Cytidine + Phosphate | periplasm | 3.1.3.91 | ushA | -
NTD5pp: 5'-nucleotidase (dTMP) | DTMP + H2O → Phosphate + Thymidine | periplasm | 3.1.3.89 | ushA | -
NTD6pp: 5'-nucleotidase (dAMP) | DAMP + H2O → Deoxyadenosine + Phosphate | periplasm | 3.1.3.89 | ushA | -
NTD7: 5'-nucleotidase (AMP) | AMP + H2O → Adenosine + Phosphate | cytosol | 3.1.3.5 | surE or BM082_RS10590 or ushA | -
ADA: Adenosine deaminase | Adenosine + H+ + H2O → Inosine + Ammonium | cytosol | 3.5.4.4 | add or BM082_RS22710 | -
ADNK1: Adenosine kinase | Adenosine + ATP → ADP + AMP + H+ | cytosol | 2.7.1.74 | adk | -
NTD7pp: 5'-nucleotidase (AMP) | AMP + H2O → Adenosine + Phosphate | periplasm | 3.1.3.5 | ushA | -
NTD8pp: 5'-nucleotidase (dGMP) | DGMP + H2O → Deoxyguanosine + Phosphate | periplasm | 3.1.3.89 | ushA | -
NTD9pp: 5'-nucleotidase (GMP) | GMP + H2O → Guanosine + Phosphate | periplasm | 3.1.3.5 | ushA | -
NTP3: Nucleoside-triphosphatase (GTP) | GTP + H2O → GDP + H+ + Phosphate | cytosol | 3.6.5.6 | rsgA | -
NTPP2: Nucleoside triphosphate pyrophosphorylase (gtp) | GTP + H2O → GMP + H+ + Diphosphate | cytosol | 3.6.1.8 | mazG or mutT | -
NTPP6: Nucleoside triphosphate pyrophosphorylase (atp) | ATP + H2O → AMP + H+ + Diphosphate | cytosol | 3.6.1.8 | mazG | -
NTPTP2: Nucleoside triphosphate tripolyhydrolase | GTP + H2O → Guanosine + Inorganic triphosphate | cytosol | - | dgt or BM082_RS07760 | -
RNDR1: Ribonucleoside-diphosphate reductase (ADP) | ADP + Reduced thioredoxin → DADP + H2O + Oxidized thioredoxin | cytosol | 1.17.4.1 | trxA or BM082_RS12650 or trxC or (nrdB and nrdA) or (trxA and nrdB and nrdA) or (nrdB and trxC and nrdA) | -
DADK: Deoxyadenylate kinase | ATP + DAMP ⇌ ADP + DADP | cytosol | 2.7.4.3 | adk or BM082_RS15505 | -
NDPK8: Nucleoside-diphosphate kinase (ATP:dADP) | ATP + DADP ⇌ ADP + DATP | cytosol | 2.7.4.6 | adk or ndk | -
DATPHs: DATP amine hydrolysis (spontaneous) | DATP + H+ + H2O → DITP + Ammonium | cytosol | - | none (spontaneous) | -
NTPP10: Nucleoside triphosphate pyrophosphorylase (ditp) | DITP + H2O → DIMP + H+ + Diphosphate | cytosol | 3.6.1.66 | BM082_RS22890 | -
NTD12: 5'-nucleotidase (dIMP) | DIMP + H2O → Deoxyinosine + Phosphate | cytosol | - | surE or yfbR | -
NTPP5: Nucleoside triphosphate pyrophosphorylase (datp) | DATP + H2O → DAMP + H+ + Diphosphate | cytosol | 3.6.1.19 | mazG | -
NTD6: 5'-nucleotidase (dAMP) | DAMP + H2O → Deoxyadenosine + Phosphate | cytosol | 3.1.3.89 | surE or yfbR or BM082_RS10590 or ushA | -
DADA: Deoxyadenosine deaminase | Deoxyadenosine + H+ + H2O → Deoxyinosine + Ammonium | cytosol | 3.5.4.4 | add or BM082_RS22710 | -
RNDR2: Ribonucleoside-diphosphate reductase (GDP) | GDP + Reduced thioredoxin → DGDP + H2O + Oxidized thioredoxin | cytosol | 1.17.4.1 | trxA or BM082_RS12650 or trxC or (nrdB and nrdA) or (trxA and nrdB and nrdA) or (nrdB and trxC and nrdA) | -
DGK1: Deoxyguanylate kinase (dGMP:ATP) | ATP + DGMP ⇌ ADP + DGDP | cytosol | 2.7.4.8 | gmk | -
NDPK5: Nucleoside-diphosphate kinase (ATP:dGDP) | ATP + DGDP ⇌ ADP + DGTP | cytosol | 2.7.4.6 | adk or ndk | -
NTPP1: Nucleoside triphosphate pyrophosphorylase (dgtp) | DGTP + H2O → DGMP + H+ + Diphosphate | cytosol | 3.6.1.19 | mazG or mutT | -
NTD8: 5'-nucleotidase (dGMP) | DGMP + H2O → Deoxyguanosine + Phosphate | cytosol | 3.1.3.89 | surE or yfbR or BM082_RS10590 or ushA | -
NTPTP1: Nucleoside triphosphate tripolyhydrolase | DGTP + H2O → Deoxyguanosine + Inorganic triphosphate | cytosol | 3.1.5.1 | dgt or BM082_RS07760 | -
RNDR4: Ribonucleoside-diphosphate reductase (UDP) | Reduced thioredoxin + UDP → DUDP + H2O + Oxidized thioredoxin | cytosol | 1.17.4.1 | trxA or BM082_RS12650 or trxC or (nrdB and nrdA) or (trxA and nrdB and nrdA) or (nrdB and trxC and nrdA) | -
RNTR1: Ribonucleoside triphosphate reductase  ATP | ATP + Reduced thioredoxin → DATP + H2O + Oxidized thioredoxin | cytosol | 1.17.4.2 | nrdD | -
RNTR1c: Ribonucleoside-triphosphate reductase (ATP) (flavodoxin) | ATP + Flavodoxin (reduced) - obsolete → DATP + H2O + Flavodoxin (oxidized) - obsolete | cytosol | - | (fldA and nrdD) or (fldB and nrdD) or (fldA and BM082_RS09480 and nrdG and nrdD) or (BM082_RS09480 and fldB and nrdG and nrdD) | -
RNTR1c2: Ribonucleoside-triphosphate reductase (ATP) (flavodoxin) | ATP + 2 Flavodoxin reduced + 2 H+ → DATP + 2 Flavodoxin semi oxidized + H2O | cytosol | - | (fldA and nrdD) or (fldB and nrdD) or (fldA and BM082_RS09480 and nrdG and nrdD) or (BM082_RS09480 and fldB and nrdG and nrdD) | -
RNTR2: Ribonucleoside triphosphate reductase  GTP | GTP + Reduced thioredoxin → DGTP + H2O + Oxidized thioredoxin | cytosol | 1.17.4.2 | nrdD | -
RNTR2c: Ribonucleoside-triphosphate reductase (GTP) (flavodoxin) | GTP + Flavodoxin (reduced) - obsolete → DGTP + H2O + Flavodoxin (oxidized) - obsolete | cytosol | - | (fldA and nrdD) or (fldB and nrdD) or (fldA and BM082_RS09480 and nrdG and nrdD) or (BM082_RS09480 and fldB and nrdG and nrdD) | -
RNTR2c2: Ribonucleoside-triphosphate reductase (GTP) (flavodoxin) | 2 Flavodoxin reduced + GTP + 2 H+ → DGTP + 2 Flavodoxin semi oxidized + H2O | cytosol | - | (fldA and nrdD) or (fldB and nrdD) or (fldA and BM082_RS09480 and nrdG and nrdD) or (BM082_RS09480 and fldB and nrdG and nrdD) | -